Pyridoxine 5'-phosphate biosynthesis in Streptomyces natalensis ATCC 27448

Class: Cofactor biosynthesis. Proteins placed by automatic annotation (unreviewed entries).

Sub-pathway: pyridoxine 5'-phosphate from D-erythrose 4-phosphate
Step 3 of 5: phosphoserine transaminase (EC 2.6.1.52). Genes: serC (SNA_36940, A0A0D7CBF0)
  O-phospho-L-serine + 2-oxoglutarate = 3-phosphooxypyruvate + L-glutamate [RHEA:14329]
  4-(phosphooxy)-L-threonine + 2-oxoglutarate = (R)-3-hydroxy-2-oxo-4-phosphooxybutanoate + L-glutamate [RHEA:16573]
